Organism: Chlorocebus sabaeus
Source: Rat Genome Database Pathway Ontology annotations
Evidence codes: ISO sequence orthology

Genes annotated directly: ISO from SMPDB (22):
- ACAT2 (acetyl-CoA acetyltransferase 2)
- CYP51A1 (cytochrome P450 family 51 subfamily A member 1)
- DHCR24 (24-dehydrocholesterol reductase)
- EBP (EBP cholestenol delta-isomerase)
- FDFT1 (farnesyl-diphosphate farnesyltransferase 1)
- FDPS (farnesyl diphosphate synthase)
- GGPS1 (geranylgeranyl diphosphate synthase 1)
- HMGCR (3-hydroxy-3-methylglutaryl-CoA reductase)
- HMGCS1 (3-hydroxy-3-methylglutaryl-CoA synthase 1)
- HSD17B7 (hydroxysteroid 17-beta dehydrogenase 7)
- IDI1 (isopentenyl-diphosphate delta isomerase 1)
- LIPA (lipase A, lysosomal acid type)
- LSS (lanosterol synthase)
- MSMO1 (methylsterol monooxygenase 1)
- MVD (mevalonate diphosphate decarboxylase)
- MVK (mevalonate kinase)
- NSDHL (NAD(P) dependent 3-beta-hydroxysteroid dehydrogenase NSDHL)
- PMVK (phosphomevalonate kinase)
- SC5D (sterol-C5-desaturase)
- SOAT1 (sterol O-acyltransferase 1)
- SQLE (squalene epoxidase)
- TM7SF2 (transmembrane 7 superfamily member 2)

Pathway: cholesterol ester storage disease pathway
An autosomal recessive condition due to defects in the acid lipase gene.
Identifier: PW:0002347
Parent terms: is a lysosomal storage disease pathway; is a inborn error of lipid metabolism pathway
Child terms with annotated genes: Wolman disease pathway (22)
